AXL
Organism: Gallus gallus

Ligands in cell-cell communication lists:
1. EGF: listed by ConnectomeDB2025; inferred from the human pair; PMID 27775700
2. GAS6: listed by ConnectomeDB2025; inferred from the human pair; PMID 16362042, 25074926, 7854420, 8621659, 8939948
3. LGALS3: listed by ConnectomeDB2025; inferred from the human pair; PMID 32664510
4. PROS1: listed by ConnectomeDB2025; inferred from the human pair; PMID 29531161, 25074926, 7867073, 8641360
5. TULP1: listed by ConnectomeDB2025; inferred from the human pair; PMID 20978472